One subsystem of Path2Models BMID000000141885, a genome-scale metabolic model of Marinomonas sp. (strain MWYL1): 26 reactions and 55 genes.
The model assigns no subsystems; reactions are grouped by the KEGG pathway of their KEGG reaction, so a group may be only a fragment of its pathway. Arrows are two-way because the pipeline did not curate directions.

reaction | equation | compartment | EC | gene rule | PMID
10-Formyltetrahydrofolate:L-methionyl-tRNA N-formyltransferase | (6S)-5,6,7,8-tetrahydrofolate + N-formylmethionyl-tRNA(fMet) <=> 10-formyltetrahydrofolate(2-) + Met-tRNA(Met) | intracellular | 2.1.2.9 | Mmwyl1_0016 or Mmwyl1_1667 | -
L-Methionine:tRNAMet ligase (AMP-forming) | H(+) + diphosphate(3-) + AMP + Met-tRNA(Met) <=> ATP + L-methionine zwitterion + tRNA(Met) | intracellular | 6.1.1.10 | Mmwyl1_1546 or MetaCyc_GHKD_1561_MONOMER | -
L-Cysteine:tRNA(Cys) ligase (AMP-forming) | H(+) + ATP + L-cysteine zwitterion + tRNA(Cys) <=> diphosphate(3-) + AMP + L-cysteinyl-tRNA(Cys) | intracellular | 6.1.1.16 | Mmwyl1_2110 or MetaCyc_GHKD_2133_MONOMER | -
L-glutamate:tRNA(Glu) ligase (AMP-forming) | ATP + L-glutamate + tRNA(Glu) <=> diphosphate(3-) + AMP + L-glutamyl-tRNA(Glu) | intracellular | 6.1.1.17, 6.1.1.24 | Mmwyl1_2880 or MetaCyc_GHKD_2942_MONOMER or MetaCyc_GHKD_4109_MONOMER | -
Glu-tRNA(Gln):L-glutamine amido-ligase(ADP-forming) | H2O + ATP + L-glutamine zwitterion + L-glutamyl-tRNA(Glu) <=> 2 H(+) + ADP + L-glutamate + Gln-tRNA(Gln) + phosphate | intracellular | 6.3.5.7 | Mmwyl1_0362 or Mmwyl1_1934 or Mmwyl1_1935 or Mmwyl1_1936 or Mmwyl1_3206 or MetaCyc_GHKD_1957_MONOMER or MetaCyc_GHKD_1959_MONOMER | -
L-Glutamine:tRNA(Gln) ligase (AMP-forming) | H(+) + diphosphate(3-) + AMP + Gln-tRNA(Gln) <=> ATP + L-glutamine zwitterion + tRNA(Gln) | intracellular | 6.1.1.18 | Mmwyl1_2109 or MetaCyc_GHKD_2132_MONOMER | -
Asp-tRNA(Asn):L-glutamine amido-ligase (ADP-forming) | H2O + ATP + L-glutamine zwitterion + L-aspartyl-tRNA(Asn) <=> 2 H(+) + ADP + L-glutamate + Asn-tRNA(Asn) + phosphate | intracellular | 6.3.5.6 | Mmwyl1_0362 or Mmwyl1_1934 or Mmwyl1_1935 or Mmwyl1_1936 or Mmwyl1_3206 or MetaCyc_GHKD_1959_MONOMER | -
L-Asparagine:tRNA(Asn) ligase (AMP-forming) | H(+) + diphosphate(3-) + AMP + Asn-tRNA(Asn) <=> L-asparagine zwitterion + ATP + tRNA(Asn) | intracellular | 6.1.1.22 | - | -
L-Aspartate:tRNAAsp ligase (AMP-forming) | ATP + L-aspartate(1-) + tRNA(Asn) <=> diphosphate(3-) + AMP + L-aspartyl-tRNA(Asn) | intracellular | 6.1.1.-, 6.1.1.23 | - | -
L-Aspartate:tRNA(Asp) ligase (AMP-forming) | ATP + L-aspartate(1-) + tRNA(Asp) <=> diphosphate(3-) + AMP + L-aspartyl-tRNA(Asn) | intracellular | 6.1.1.12, 6.1.1.23 | Mmwyl1_2187 or MetaCyc_GHKD_2210_MONOMER | -
L-Isoleucine:tRNA(Ile) ligase (AMP-forming) | H(+) + diphosphate(3-) + AMP + L-isoleucyl-tRNA(Ile) <=> L-isoleucine zwitterion + ATP + tRNA(Ile) | intracellular | 6.1.1.5 | Mmwyl1_3853 or Mmwyl1_4230 or MetaCyc_GHKD_3944_MONOMER or MetaCyc_GHKD_4333_MONOMER | -
L-Histidine:tRNA(His) ligase (AMP-forming) | H(+) + diphosphate(3-) + AMP + L-histidyl-tRNA(His) <=> L-histidine zwitterion + ATP + tRNA(His) | intracellular | 6.1.1.21 | Mmwyl1_1357 or MetaCyc_GHKD_1372_MONOMER | -
L-Phenylalanine:tRNA(Ala) ligase (AMP-forming) | H(+) + diphosphate(3-) + AMP + L-phenylalanyl-tRNA(Phe) <=> ATP + tRNA(Phe) + L-phenylalanine | intracellular | 6.1.1.20 | Mmwyl1_0083 or Mmwyl1_2592 or Mmwyl1_2593 or MetaCyc_GHKD_2653_MONOMER or MetaCyc_GHKD_2652_MONOMER | -
L-Arginine:tRNA(Arg) ligase (AMP-forming) | 2 H(+) + diphosphate(3-) + AMP + Arg-tRNA(Arg) <=> ATP + L-argininium(1+) + tRNA(Arg) | intracellular | 6.1.1.19 | Mmwyl1_4134 or MetaCyc_GHKD_4231_MONOMER | -
glycine:tRNA(Gly) ligase (AMP-forming) | H(+) + diphosphate(3-) + AMP + glycyl-tRNA(Gly) <=> glycine + ATP + tRNA(Gly) | intracellular | 6.1.1.14 | Mmwyl1_0933 or MetaCyc_GHKD_935_MONOMER | -
L-Serine:tRNA(Ser) ligase (AMP-forming) | H(+) + diphosphate(3-) + AMP + L-seryl-tRNA(Ser) <=> ATP + L-serine + tRNA(Ser) | intracellular | 6.1.1.11 | Mmwyl1_3252 or MetaCyc_GHKD_3321_MONOMER | -
L-serine:tRNASec ligase (AMP-forming) | H(+) + ATP + L-serine + tRNA(Sec) <=> diphosphate(3-) + AMP + L-seryl-tRNA(Sec) | intracellular | 6.1.1.11 | Mmwyl1_3252 or MetaCyc_GHKD_3321_MONOMER | -
L-Valine:tRNAVal ligase (AMP-forming) | H(+) + diphosphate(3-) + AMP + L-valyl-tRNA(Val) <=> L-valine zwitterion + ATP + tRNA(Val) | intracellular | 6.1.1.9 | Mmwyl1_4005 or MetaCyc_GHKD_4102_MONOMER | -
L-Alanine:tRNA(Ala) ligase (AMP-forming) | H(+) + diphosphate(3-) + AMP + Ala-tRNA(Ala) <=> ATP + L-alanine zwitterion + tRNA(Ala) | intracellular | 6.1.1.7 | Mmwyl1_3628 or MetaCyc_GHKD_3709_MONOMER | -
L-Lysine:tRNALys ligase (AMP-forming) | H(+) + ATP + L-lysinium(1+) + MNXM95609 <=> diphosphate(3-) + AMP + L-lysyl-tRNA(Lys) | intracellular | 6.1.1.6 | Mmwyl1_0913 or Mmwyl1_1132 or MetaCyc_GHKD_1142_MONOMER | -
L-Leucine:tRNA(Leu) ligase (AMP-forming) | H(+) + diphosphate(3-) + AMP + Leu-tRNA(Leu) <=> L-leucine zwitterion + ATP + tRNA(Leu) | intracellular | 6.1.1.4 | Mmwyl1_2915 or MetaCyc_GHKD_2977_MONOMER | -
L-Threonine:tRNA(Thr) ligase (AMP-forming) | H(+) + diphosphate(3-) + AMP + L-threonyl-tRNA(Thr) <=> L-threonine zwitterion + ATP + tRNA(Thr) | intracellular | 6.1.1.3 | Mmwyl1_2597 or Mmwyl1_2730 or MetaCyc_GHKD_2657_MONOMER | -
L-Tryptophan -tRNA(Trp) ligase (AMP-forming) | H(+) + diphosphate(3-) + AMP + L-tryptophyl-tRNA(Trp) <=> ATP + tRNA(Trp) + L-tryptophan zwitterion | intracellular | 6.1.1.2 | Mmwyl1_3230 or MetaCyc_GHKD_3293_MONOMER | -
L-Tyrosine:tRNA(Tyr) ligase (AMP-forming) | H(+) + diphosphate(3-) + AMP + L-tyrosyl-tRNA(Tyr) <=> ATP + L-tyrosine zwitterion + tRNA(Tyr) | intracellular | 6.1.1.1 | Mmwyl1_1071 or MetaCyc_GHKD_1076_MONOMER | -
L-proline:tRNA(Pro) ligase (AMP-forming) | H(+) + diphosphate(3-) + AMP + L-prolyl-tRNA(Pro) <=> L-proline + ATP + tRNA(Pro) | intracellular | 6.1.1.15 | Mmwyl1_2338 or MetaCyc_GHKD_2380_MONOMER | -
L-Glutamate:tRNA(Gln) ligase (AMP-forming) | H(+) + ATP + tRNA(Gln) + L-glutamate <=> diphosphate(3-) + AMP + L-glutamyl-tRNA(Glu) | intracellular | 6.1.1.24 | MetaCyc_GHKD_2942_MONOMER | -

Genes: Mmwyl1_0016, Mmwyl1_1667, Mmwyl1_2880, MetaCyc_GHKD_2942_MONOMER, MetaCyc_GHKD_4109_MONOMER, Mmwyl1_3853, Mmwyl1_4230, MetaCyc_GHKD_3944_MONOMER, MetaCyc_GHKD_4333_MONOMER, Mmwyl1_1357, MetaCyc_GHKD_1372_MONOMER, Mmwyl1_0083, Mmwyl1_2592, Mmwyl1_2593, MetaCyc_GHKD_2653_MONOMER, MetaCyc_GHKD_2652_MONOMER, Mmwyl1_4134, MetaCyc_GHKD_4231_MONOMER, Mmwyl1_2109, MetaCyc_GHKD_2132_MONOMER, Mmwyl1_2110, MetaCyc_GHKD_2133_MONOMER, Mmwyl1_0933, MetaCyc_GHKD_935_MONOMER, Mmwyl1_2187, MetaCyc_GHKD_2210_MONOMER, Mmwyl1_3252, MetaCyc_GHKD_3321_MONOMER, Mmwyl1_1546, MetaCyc_GHKD_1561_MONOMER, Mmwyl1_4005, MetaCyc_GHKD_4102_MONOMER, Mmwyl1_3628, MetaCyc_GHKD_3709_MONOMER, Mmwyl1_0913, Mmwyl1_1132, MetaCyc_GHKD_1142_MONOMER, Mmwyl1_2915, MetaCyc_GHKD_2977_MONOMER, Mmwyl1_2597, Mmwyl1_2730, MetaCyc_GHKD_2657_MONOMER, Mmwyl1_3230, MetaCyc_GHKD_3293_MONOMER, Mmwyl1_1071, MetaCyc_GHKD_1076_MONOMER, Mmwyl1_2338, MetaCyc_GHKD_2380_MONOMER, Mmwyl1_0362, Mmwyl1_1934, Mmwyl1_1935, Mmwyl1_1936, Mmwyl1_3206, MetaCyc_GHKD_1957_MONOMER, MetaCyc_GHKD_1959_MONOMER

Subsystem: Aminoacyl-tRNA biosynthesis